Organism: Halomonas elongata DSM 2581. Proteins placed by automatic annotation (unreviewed entries).

Member: 3-deoxy-8-phosphooctulonate synthase (EC 2.5.1.55). Genes: kdsA (HELO_3750, E1V8H8)
  D-arabinose 5-phosphate + phosphoenolpyruvate + H2O = 3-deoxy-alpha-D-manno-2-octulosonate-8-phosphate + phosphate [RHEA:14053]
Member: 3-deoxy-manno-octulosonate cytidylyltransferase (EC 2.7.7.38). Genes: kdsB (HELO_1983, E1V9N3)
  3-deoxy-alpha-D-manno-oct-2-ulosonate + CTP = CMP-3-deoxy-beta-D-manno-octulosonate + diphosphate [RHEA:23448]
Member: Kdo2-lipid IVA acyltransferase (EC 2.3.1.241). Genes: lpxP (HELO_3608, E1V7Q4)
  an alpha-Kdo-(2->4)-alpha-Kdo-(2->6)-lipid IVA + a fatty acyl-[ACP] = an alpha-Kdo-(2->4)-alpha-Kdo-(2->6)-(acyl)-lipid IVA + holo-[ACP] [RHEA:69396]

Pathway: lipopolysaccharide biosynthesis (bacterial outer membrane biogenesis) in Halomonas elongata DSM 2581.
